Organism: Acetobacter lovaniensis. Proteins placed by automatic annotation (unreviewed entries).

Sub-pathway: L-valine from pyruvate
Step 1 of 4: acetolactate synthase (EC 2.2.1.6). Genes: HNR55_000731 (A0A841QD14), HNR55_000730 (A0A841QD47)
  2 pyruvate + H(+) = (2S)-2-acetolactate + CO2 [RHEA:25249]
Step 2 of 4: ketol-acid reductoisomerase (NADP(+)) (EC 1.1.1.86); ketol-acid reductoisomerase [NAD(P)(+)] (EC 1.1.1.383). Genes: ilvC (HNR55_000729, A0A841QDF1)
  (2R)-2,3-dihydroxy-3-methylbutanoate + NADP(+) = (2S)-2-acetolactate + NADPH + H(+) [RHEA:22068]
  (2R,3R)-2,3-dihydroxy-3-methylpentanoate + NADP(+) = (S)-2-ethyl-2-hydroxy-3-oxobutanoate + NADPH + H(+) [RHEA:13493]
Step 3 of 4: dihydroxy-acid dehydratase (EC 4.2.1.9). Genes: ilvD (HNR55_001676, A0A841QFA4)
  (2R,3R)-2,3-dihydroxy-3-methylpentanoate = (S)-3-methyl-2-oxopentanoate + H2O [RHEA:27694]
  (2R)-2,3-dihydroxy-3-methylbutanoate = 3-methyl-2-oxobutanoate + H2O [RHEA:24809]
Step 4 of 4: branched-chain-amino-acid transaminase (EC 2.6.1.42). Genes: HNR55_000857 (A0A841QCX0)
  L-leucine + 2-oxoglutarate = 4-methyl-2-oxopentanoate + L-glutamate [RHEA:18321]
  L-valine + 2-oxoglutarate = 3-methyl-2-oxobutanoate + L-glutamate [RHEA:24813]
  L-isoleucine + 2-oxoglutarate = (S)-3-methyl-2-oxopentanoate + L-glutamate [RHEA:24801]

Pathway: L-valine biosynthesis (amino-acid biosynthesis) in Acetobacter lovaniensis.
